Hippo signaling pathway - multiple species - Vulpes lagopus (Arctic fox)
KEGG pathway vlg04392
Organism: Vulpes lagopus (Arctic fox) (Eukaryotes > Animals > Mammals > Carnivora)
Genes are placed on KEGG's reference pathway by orthology. The organism may not use every step.
Class: Environmental Information Processing > Signal transduction

Hippo signaling pathways control diverse aspects of cell proliferation, survival, and morphogenesis in eukaryotes. The core organization of these networks is conserved over a billion years of evolution, with related forms described in animals and fungi. In Drosophila and mammals, Hippo/MST co-operate with Mats/Mob1 and Salvador/WW45 to activate Warts/LATS, which negatively regulates Yorkie/YAP. Yorkie/YAP interact with Scalloped/TEAD to promote gene transcriptions and control organ size through the balance between cell proliferation and apoptosis. In C. elegans, WTS-1 YAP-1 EGL-44 axis is conserved and regulates thermotolerance and healthy lifespan. In S. cerevisiae, the LATS-related Dbf2 or Dbf20 kinase in complex with Mob1 controls mitotic exit and cytokinesis, and the Hippo/MST family of kinases, STE-20, modulates Tec1, the putative yeast TEAD ortholog.

Interactions and regulation (reference wiring, genes placed by orthology):
  DCHS1/DCHS2 indirectly activates the complex of WWC1 + NF2 + FRMD1/FRMD6.
  RASSF1 activates STK3.
  STK3 activates LATS1/LATS2 and MOB1B/MOB1A by phosphorylation.
  LATS1/LATS2 inhibits YAP1/WWTR1 by phosphorylation.
  RASSF6 inhibits STK3.
  FAT4 indirectly activates the complex of WWC1 + NF2 + FRMD1/FRMD6.
  121491223 [CSNK1E] indirectly activates the complex of WWC1 + NF2 + FRMD1/FRMD6.
  WWC1 indirectly activates the complex of SAV1 + STK3.
  RASSF2/RASSF4 inhibits STK3.
  LATS1/LATS2 inhibits YAP1 by phosphorylation.
  WTIP/AJUBA/LIMD1 inhibits SAV1 and LATS1/LATS2.
  YAP1/WWTR1 binds TEAD1 group (TEAD1, TEAD4, TEAD2, TEAD3).
  DCHS1/DCHS2 indirectly activates the complex of WWC1 + NF2.
  FAT4 indirectly activates the complex of WWC1 + NF2.
  121491223 [CSNK1E] indirectly activates the complex of WWC1 + NF2.
  WWC1 indirectly activates the complex of SAV1 + STK3.
  YAP1 binds TEAD1 group.
  LATS1/LATS2 inhibits YAP1.
  PAK1 indirectly activates TEAD1 group.

Genes:
  PAK1 (121476444): serine/threonine-protein kinase PAK 1 [K04409; EC 2.7.11.1]
  STK3 (121498796): serine/threonine-protein kinase 3 isoform X1 [K04412]
  MOB1B (121472739): MOB kinase activator 1B isoform X1 [K06685]
  MOB1A (121491683): MOB kinase activator 1A isoform X1 [K06685]
  LATS1 (121484488): serine/threonine-protein kinase LATS1 [K08791; EC 2.7.11.1]
  LATS2 (121497072): serine/threonine-protein kinase LATS2 [K08791; EC 2.7.11.1]
  121491223: casein kinase I isoform X1 [K08960; EC 2.7.11.1]
  TEAD1 (121476273): transcriptional enhancer factor TEF-1 isoform X1 [K09448]
  TEAD4 (121480373): transcriptional enhancer factor TEF-3 isoform X1 [K09448]
  TEAD2 (121485149): transcriptional enhancer factor TEF-4 isoform X1 [K09448]
  TEAD3 (121486849): transcriptional enhancer factor TEF-5 [K09448]
  RASSF1 (121494626): ras association domain-containing protein 1 isoform X1 [K09850]
  RASSF2 (121478331): Ras association domain-containing protein 2/4 [K09851]
  RASSF4 (121481581): Ras association domain-containing protein 2/4 [K09851]
  RASSF6 (121474094): ras association domain-containing protein 6 [K09854]
  DCHS1 (121476046): protocadherin-16/23 [K16507]
  DCHS2 (121480917): protocadherin-16/23 [K16507]
  FAT4 (121493056): protocadherin Fat 4 [K16669]
  WTIP (121485225): Wilms tumor protein 1-interacting protein [K16682]
  AJUBA (121493559): LIM domain-containing protein ajuba [K16682]
  LIMD1 (121495299): LIM domain-containing protein 1 [K16682]
  NF2 (121475470): merlin isoform X1 [K16684]
  WWC1 (121487508): protein KIBRA isoform X1 [K16685]
  SAV1 (121492966): protein salvador homolog 1 [K16686]
  YAP1 (121499555): transcriptional coactivator YAP1 isoform X1 [K16687]
  WWTR1 (121478977): WW domain-containing transcription regulator protein 1 [K16820]
  FRMD1 (121484659): FERM domain-containing protein 1 [K16821]
  FRMD6 (121493528): FERM domain-containing protein 6 isoform X1 [K16822]
